Nucleotide metabolism

Organism: Eragrostis tef
Source: Plant Reactome R-ETE-5655149; GO: nucleotide metabolic process (GO:0009117)

Inferred computationally, by protein orthology, from the curated rice pathway; names of forms and residue numbers follow that pathway's proteins.

Part of: Metabolism and regulation
Child pathways:
- PRPP biosynthesis I
- Ureide biosynthesis

Genes (sub-pathways included) (17): Et_1A_007926, Et_1A_008198, Et_1B_012714, Et_1B_013009, Et_2A_017165, Et_2B_021163, Et_3A_024858, Et_3A_025510, Et_3A_025933, Et_3B_029245, Et_3B_030300, Et_4A_032774, Et_4A_032998, Et_4A_033961, Et_4B_036988, Et_4B_037159, Et_4B_038120